One subsystem of YL32 (AGStecher/OMM12-Resource), a genome-scale metabolic model of Enterocloster clostridioformis: 4 reactions and 1 gene.

reaction | equation | compartment | EC | gene rule | PMID
Maltose:phosphate 1-beta-D-glucosyltransferase | Phosphate + Maltose → D-Glucose + beta-D-Glucose 1-phosphate | cytosol | 2.4.1.8 | QQQ99588_1 | -
beta-D-Glucose 1-phosphate 1,6-phosphomutase | beta-D-Glucose 1-phosphate ⇌ beta-D-Glucose 6-phosphate | cytosol | 5.4.2.6 | - | -
Maltose:phosphate 1-beta-D-glucosyltransferase | Phosphate + beta-Maltose → beta-D-Glucose 1-phosphate + ALPHA-D-GLUCOSE | cytosol | 2.4.1.8 | QQQ99588_1 | -
Maltose:phosphate 1-beta-D-glucosyltransferase | Phosphate + Maltose → beta-D-Glucose 1-phosphate + ALPHA-D-GLUCOSE | cytosol | 2.4.1.8 | QQQ99588_1 | -

Subsystem: maltose degradation